Organism: Selaginella moellendorffii
Source: MapMan bin assignment (PLAZA 5.0)

Genes assigned to this bin (2):
- SMO347G0532
- SMO270G0028

MapMan bin: Multi-process regulation > Rop-GTPase regulatory system > ROP GTPase effector activities > GTPase effector (BDR)
Identifier: 27.4.5.3
Parent bin: Multi-process regulation > Rop-GTPase regulatory system > ROP GTPase effector activities
